Organism: Anthoceros agrestis
Source: MapMan bin assignment (PLAZA 5.0)

Genes assigned to this bin (1):
- AagrBONN_evm.TU.Sc2ySwM_117.2056

MapMan bin: Cytoskeleton organisation > microfilament network > myosin microfilament-based motor protein activities > myosin adaptor protein (MadB)
Identifier: 20.2.4.5
Parent bin: Cytoskeleton organisation > microfilament network > myosin microfilament-based motor protein activities
